Beta-alanine biosynthesis in Illadopsis cleaveri

Class: Amino-acid biosynthesis. Proteins placed by automatic annotation (unreviewed entries).

Member: dihydropyrimidine dehydrogenase (NADP(+)) (EC 1.3.1.2). Genes: Dpyd (ILLCLE_R08683, A0A7L1BNM3)
  5,6-dihydrouracil + NADP(+) = uracil + NADPH + H(+) [RHEA:18093]
  5,6-dihydrothymine + NADP(+) = thymine + NADPH + H(+) [RHEA:58284]
